Dimethylallyl diphosphate biosynthesis in Paenibacillus paeoniae

Class: Isoprenoid biosynthesis. Proteins placed by automatic annotation (unreviewed entries).

Sub-pathway: dimethylallyl diphosphate from (2E)-4-hydroxy-3-methylbutenyl diphosphate
Step 1 of 1: 4-hydroxy-3-methylbut-2-enyl diphosphate reductase (EC 1.17.7.4). Genes: ispH (DX130_12570, A0A371PF21)
  isopentenyl diphosphate + 2 oxidized [2Fe-2S]-[ferredoxin] + H2O = (2E)-4-hydroxy-3-methylbut-2-enyl diphosphate + 2 reduced [2Fe-2S]-[ferredoxin] + 2 H(+) [RHEA:24488]
  dimethylallyl diphosphate + 2 oxidized [2Fe-2S]-[ferredoxin] + H2O = (2E)-4-hydroxy-3-methylbut-2-enyl diphosphate + 2 reduced [2Fe-2S]-[ferredoxin] + 2 H(+) [RHEA:24825]
